Drug metabolism - cytochrome P450 - Suncus etruscus (white-toothed pygmy shrew)
KEGG pathway setr00982
Organism: Suncus etruscus (white-toothed pygmy shrew) (Eukaryotes > Animals > Mammals > Eulipotyphla)
Projected from a reference pathway through KEGG orthologs, so not all of it need apply to this organism.
Class: Metabolism > Xenobiotics biodegradation and metabolism

[Reactions]
* Morphine (BAN) => Morphine-3-glucuronide. Morphine + UDP-glucuronate <=> Morphine-3-glucuronide + UDP (R08262, EC 2.4.1.17). Catalysed by glucuronosyltransferase: 126002074, 126032163, 126032359, 126032360, 126032361.
* Morphine (BAN) => Morphine-6-glucuronide. Morphine + UDP-glucuronate <=> Morphine-6-glucuronide + UDP (R08263, EC 2.4.1.17). Catalysed by glucuronosyltransferase: 126002074, 126032163, 126032359, 126032360, 126032361.
* Codeine (USP) => Codeine-6-glucuronide. UDP-glucuronate + Codeine <=> UDP + Codeine-6-glucuronide (R08261, EC 2.4.1.17). Catalysed by glucuronosyltransferase: 126002074, 126032163, 126032359, 126032360, 126032361.
* Tamoxifen (INN) => Tamoxifen N-oxide. Tamoxifen + Oxygen + NADPH + H+ <=> Tamoxifen N-oxide + NADP+ + H2O (R08266, EC 1.14.13.8). Catalysed by dimethylaniline monooxygenase (N-oxide forming) / hypotaurine monooxygenase: FMO5 (126020716), 126013408, 126013441, FMO3 (126013442), FMO1 (126013540), 126014293, 126014300, 126014301.
* Aldophosphamide => 4-Glutathionyl cyclophosphamide. Aldophosphamide + Glutathione <=> 4-Glutathionyl cyclophosphamide + H2O (R08280, EC 2.5.1.18). Catalysed by glutathione S-transferase: MGST3 (126013497), GSTO1 (125994817), 126013756, 126013757, 126013822, MGST2 (126004442), MGST1 (126022720), 125997360, 125997361, 125997363, 125997364, 125997398, 126033381, 126033443, 126033721, 126033722, 126033724, 126033726, 126033734, 126033736, 126033761, 126033773; prostaglandin-H2 D-isomerase / glutathione transferase: HPGDS (126032328); glutathione S-transferase kappa 1: GSTK1 (126025360); glutathione S-transferase P: GSTP1 (126002884).
* Aldophosphamide => Alcophosphamide. Aldophosphamide + NADH + H+ <=> Alcophosphamide + NAD+ (R08281, EC 1.1.1.1). Catalysed by S-(hydroxymethyl)glutathione dehydrogenase / alcohol dehydrogenase: ADH5 (126025488), 126032540; alcohol dehydrogenase 1/7: ADH1C (126025489), 126025491; alcohol dehydrogenase 4: 126025507, 126025979.
* Aldophosphamide => Carboxyphosphamide. Aldophosphamide + NAD+ + H2O <=> Carboxyphosphamide + NADH + H+ (R08282, EC 1.2.1.5). Catalysed by aldehyde dehydrogenase (NAD(P)+): ALDH3A1 (126013702), 126018797, ALDH3B1 (126019060).
* Aldophosphamide => Carboxyphosphamide. Aldophosphamide + NADP+ + H2O <=> Carboxyphosphamide + NADPH + H+ (R08283, EC 1.2.1.5). Catalysed by aldehyde dehydrogenase (NAD(P)+): ALDH3A1, 126018797, ALDH3B1.
* Lidocaine (JP19/USP/INN) => Monoethylglycinexylidide. Lidocaine <=> Monoethylglycinexylidide (R08293, EC 1.14.14.1). Catalysed by cytochrome P450 family 1 subfamily A2: 126015076.
* Lidocaine (JP19/USP/INN) => 3-Hydroxylidocaine. Lidocaine + NADPH + Oxygen + H+ <=> 3-Hydroxylidocaine + NADP+ + H2O (R08294, EC 1.14.14.1). Catalysed by cytochrome P450 family 1 subfamily A2: 126015076.
* Felbamate (USPINN) => p-Hydroxyfelbamate. Felbamate + NADPH + H+ + Oxygen <=> p-Hydroxyfelbamate + NADP+ + H2O (R08303, EC 1.14.14.-). Catalysed by cytochrome P450 family 2 subfamily E1: 126033572.
* Felbamate (USPINN) => 2-Hydroxyfelbamate. Felbamate + NADPH + H+ + Oxygen <=> 2-Hydroxyfelbamate + NADP+ + H2O (R08304, EC 1.14.14.-). Catalysed by cytochrome P450 family 2 subfamily E1: 126033572.
* 2-Phenyl-1,3-propanediol monocarbamate => 3-Carbamoyl-2-phenylpropionaldehyde. 2-Phenyl-1,3-propanediol monocarbamate + NAD+ <=> 3-Carbamoyl-2-phenylpropionaldehyde + NADH + H+ (R08306, EC 1.1.1.1). Catalysed by S-(hydroxymethyl)glutathione dehydrogenase / alcohol dehydrogenase: ADH5, 126032540; alcohol dehydrogenase 1/7: ADH1C, 126025491; alcohol dehydrogenase 4: 126025507, 126025979.
* 3-Carbamoyl-2-phenylpropionaldehyde => 3-Carbamoyl-2-phenylpropionic acid. 3-Carbamoyl-2-phenylpropionaldehyde + NAD+ + H2O <=> 3-Carbamoyl-2-phenylpropionic acid + NADH + H+ (R08307, EC 1.2.1.5). Catalysed by aldehyde dehydrogenase (NAD(P)+): ALDH3A1, 126018797, ALDH3B1.
* 4-Hydroxy-5-phenyltetrahydro-1,3-oxazin-2-one => 5-Phenyl-1,3-oxazinane-2,4-dione. 4-Hydroxy-5-phenyltetrahydro-1,3-oxazin-2-one + NAD+ <=> 5-Phenyl-1,3-oxazinane-2,4-dione + NADH + H+ (R08310, EC 1.1.1.1). Catalysed by S-(hydroxymethyl)glutathione dehydrogenase / alcohol dehydrogenase: ADH5, 126032540; alcohol dehydrogenase 1/7: ADH1C, 126025491; alcohol dehydrogenase 4: 126025507, 126025979.
* Didemethylcitalopram => Citalopram aldehyde. Didemethylcitalopram + H2O + Oxygen <=> Citalopram aldehyde + Ammonia + Hydrogen peroxide (R08348, EC 1.4.3.4). Catalysed by monoamine oxidase: MAOA (125999202), MAOB (125999206).
* Citalopram aldehyde => Citalopram propionic acid. Citalopram aldehyde + H2O + Oxygen <=> Citalopram propionic acid + Hydrogen peroxide (R08349, EC 1.2.3.1). Catalysed by aldehyde oxidase: 126008678, 126008679, AOX1 (126009003).
* Demethylcitalopram => Citalopram aldehyde. Demethylcitalopram + Oxygen + H2O <=> Citalopram aldehyde + Methylamine + Hydrogen peroxide (R08347, EC 1.4.3.4). Catalysed by monoamine oxidase: MAOA, MAOB.
* Citalopram (USP/INN) => Citalopram aldehyde. Citalopram + Oxygen + H2O <=> Citalopram aldehyde + Dimethylamine + Hydrogen peroxide (R08346, EC 1.4.3.4). Catalysed by monoamine oxidase: MAOA, MAOB.

[Compounds on the reference map, across all species]
Acrolein; Morphine; Hydroxytamoxifen; Codeine; Chloroacetaldehyde; Carbamazepine; Ifosfamide; Lidocaine; Tamoxifen; Methadone; Valproic acid; Oxcarbazepine; 10-Hydroxycarbazepine; Dihydroxycarbazepine; Carbamazepine-10,11-epoxide; Felbamate; Citalopram; 4-Hydroxycyclophosphamide; 4-Ketocyclophosphamide; Aldophosphamide; Carboxyphosphamide; Phosphoramide mustard; Cyclophosphamide; Levomethadyl acetate; 2,6-Dimethylaniline; 4-Glutathionyl cyclophosphamide; Normorphine; alpha-Hydroxytamoxifen; Tamoxifen N-oxide; N-Desmethyltamoxifen; Endoxifen; N,N-Didesmethyltamoxifen; alpha-Hydroxy-N-desmethyltamoxifen; Dechloroethylcyclophosphamide; Alcophosphamide; Nornitrogen mustard; 4-Hydroxyifosfamide; 4-Ketoifosfamide; 2-Dechloroethylifosfamide; Aldoifosfamide; Carboxyifosfamide; Alcoifosfamide; Isophosphoramide mustard; 3-Hydroxylidocaine; Monoethylglycinexylidide; Glycinexylidide; 4-Hydroxy-2,6-dimethylaniline; 2-Amino-3-methylbenzoate; 3-Hydroxymonoethylglycinexylidide; Norcodeine; Codeine-6-glucuronide; Morphine-6-glucuronide; 2-Hydroxyfelbamate; p-Hydroxyfelbamate; 2-Phenyl-1,3-propanediol monocarbamate; 3-Carbamoyl-2-phenylpropionaldehyde; 3-Carbamoyl-2-phenylpropionic acid; Atropaldehyde; 4-Hydroxy-5-phenyltetrahydro-1,3-oxazin-2-one; 5-Phenyl-1,3-oxazinane-2,4-dione; 2-Hydroxycarbamazepine; 3-Hydroxycarbamazepine; 2,3-Dihydroxycarbamazepine; 2-Hydroxyiminostilbene; 2H-Dibenz[b,f]azepin-2-one; Carbamazepine-o-quinone; Citalopram N-oxide; Demethylcitalopram; Didemethylcitalopram; Citalopram propionic acid; Citalopram aldehyde; Morphine-3-glucuronide; 2-n-Propyl-4-pentenoic acid; 4-Hydroxyvalproic acid; 5-Hydroxyvalproic acid; 3-Hydroxyvalproic acid; 3-Oxovalproic acid; 2-n-Propyl-2-pentenoic acid; 2-n-Propyl-3-pentenoic acid; 2-n-Propyl-4-oxopentanoic acid; 2-Propyl-2,4-pentadienoic acid; 2-Propylsuccinic acid; 2-Propylglutaric acid; 2-Ethylidene-1,5-dimethyl-3,3-diphenylpyrrolidine; 2-Ethyl-5-methyl-3,3-diphenyl-1-pyrroline; L-alpha-Acetyl-N-normethadol; L-alpha-Acetyl-N,N-dinormethadol
